Carbohydrate-active enzymes of one genome, by CAZy family (locus or protein name [GenBank protein]).
Glycoside Hydrolases (GH) in 63 proteins; GlycosylTransferases (GT) in 70 proteins; Carbohydrate Esterases (CE) in 5 proteins; Carbohydrate-Binding Modules (CBM) in 9 proteins

GH1 (1): N2601_13660 [UWU20328.1]
GH2 (4): N2601_16420 [UWU20834.1]; N2601_07790 [UWU22835.1]; N2601_23055 [UWU25020.1]; N2601_23805 [UWU25160.1]
GH3 (3): N2601_28690 [UWU24202.1]; N2601_33845 [UWU26114.1]; N2601_05940 (NagZ) [UWU22501.1]
GH4 (2): N2601_23075 [UWU25024.1]; N2601_23100 [UWU25029.1]
GH5 (1): N2601_18815 [UWU21261.1]
GH8 (1): N2601_13115 [UWU20233.1]
GH13 (6): N2601_22645 (TreY) [UWU24941.1]; N2601_10865 [UWU19811.1]; N2601_26000 (TreS) [UWU23709.1]; N2601_24670 [UWU23461.1]; N2601_24675 [UWU23462.1]; N2601_01325 [UWU21653.1]
GH15 (2): N2601_20815 [UWU24595.1]; N2601_08260 [UWU22923.1]
GH16 (3): N2601_25515 [UWU23615.1]; N2601_22945 [UWU24999.1]; N2601_22845 [UWU24981.1]
GH19 (1): N2601_09870 [UWU19622.1]
GH20 (2): N2601_18895 [UWU21277.1]; N2601_21130 [UWU24654.1]
GH23 (5): N2601_23955 [UWU25187.1]; N2601_32435 [UWU26037.1]; N2601_09580 [UWU23169.1]; N2601_03770 [UWU22106.1]; N2601_09605 [UWU23174.1]
GH25 (3): N2601_02260 [UWU21830.1]; N2601_09625 [UWU23177.1]; N2601_22105 [UWU24836.1]
GH26 (1): N2601_25585 [UWU23629.1]
GH29 (1): N2601_26525 (fragment) [UWU25351.1]
GH36 (1): N2601_20525 [UWU24541.1]
GH38 (1): N2601_23895 [UWU25177.1]
GH42 (2): N2601_20515 [UWU24539.1]; N2601_22580 [UWU24928.1]
GH43+CBM91 (1): N2601_07770 [UWU22831.1]
GH51 (1): N2601_19855 [UWU24411.1]
GH94 (1): N2601_23810 [UWU25161.1]
GH102 (1): N2601_17420 [UWU21014.1]
GH103 (4): N2601_17990 [UWU21116.1]; N2601_17255 [UWU20982.1]; N2601_13240 [UWU20255.1]; N2601_09630 [UWU23178.1]
GH127 (1): N2601_23930 [UWU25183.1]
GH144 (2): N2601_27680 [UWU24021.1]; N2601_15915 [UWU20744.1]
GH154 (1): N2601_16355 [UWU20824.1]
GHnc (2): N2601_16365 [UWU20826.1]; N2601_01215 [UWU21632.1]
GHnc+GH13 (1): N2601_25995 [UWU23708.1]
GT1 (3): N2601_23130 [UWU25034.1]; N2601_23120 [UWU25032.1]; N2601_30020 [UWU25672.1]
GT2 (20): N2601_15945 [UWU20749.1]; N2601_08490 [UWU22969.1]; N2601_22830 [UWU24978.1]; N2601_25165 [UWU23552.1]; N2601_25590 [UWU23630.1]; N2601_13105 (BcsA) [UWU20231.1]; N2601_30535 (NodC) [UWU25765.1]; N2601_26870 [UWU23868.1]; N2601_22835 [UWU24979.1]; N2601_26855 [UWU23865.1]; N2601_06925 [UWU22676.1]; N2601_26195 [UWU23746.1]; N2601_22855 [UWU25318.1]; N2601_21235 [UWU24675.1]; N2601_26200 [UWU23747.1]; N2601_03620 [UWU22079.1]; N2601_19095 [UWU23409.1]; N2601_26860 [UWU23866.1]; N2601_22825 [UWU24977.1]; N2601_22865 [UWU24984.1]
GT2+GT2 (1): N2601_04740 [UWU22289.1]
GT4 (15): N2601_26845 [UWU23863.1]; N2601_25055 [UWU23534.1]; N2601_23125 [UWU25033.1]; N2601_23025 [UWU25015.1]; N2601_16840 [UWU20909.1]; N2601_25145 [UWU25339.1]; N2601_23040 [UWU25018.1]; N2601_23180 [UWU25044.1]; N2601_04565 [UWU23246.1]; N2601_10275 [UWU19700.1]; N2601_10900 [UWU19818.1]; N2601_09355 [UWU23125.1]; N2601_15940 [UWU20748.1]; N2601_04580 [UWU22259.1]; N2601_09445 [UWU23143.1]
GT4+GT4 (1): N2601_25140 [UWU23548.1]
GT5 (1): N2601_13420 (GlgA) [UWU20286.1]
GT8 (1): N2601_12565 [UWU23328.1]
GT19 (1): N2601_06355 (LpxB) [UWU22574.1]
GT20 (1): N2601_19470 (OtsA) [UWU21381.1]
GT25 (2): N2601_12475 [UWU20112.1]; N2601_18830 [UWU21264.1]
GT26 (1): N2601_01290 [UWU21647.1]
GT28 (1): N2601_09520 (MurG) [UWU23158.1]
GT30 (1): N2601_01935 (WaaA) [UWU21768.1]
GT35 (2): N2601_13405 [UWU20283.1]; N2601_27670 [UWU25363.1]
GT41 (2): N2601_01160 [UWU21621.1]; N2601_12420 [UWU20103.1]
GT51 (7): N2601_05195 [UWU22369.1]; N2601_18130 [UWU21140.1]; N2601_19035 (PbpC) [UWU21301.1]; N2601_28315 [UWU24139.1]; N2601_03415 [UWU22043.1]; N2601_27635 [UWU24014.1]; N2601_16630 (MtgA) [UWU23381.1]
GT73 (1): N2601_10285 [UWU19702.1]
GT83 (1): N2601_03615 [UWU22078.1]
GT84+GH189+GH94 (1): N2601_16720 [UWU20886.1]
GT107 (1): N2601_09205 [UWU23295.1]
GT119 (1): N2601_09525 (FtsW) [UWU23159.1]
GT121 (1): N2601_16835 [UWU20908.1]
GTnc (4): N2601_10280 [UWU19701.1]; N2601_22840 [UWU24980.1]; N2601_23030 [UWU25016.1]; N2601_02065 [UWU21793.1]
CE4 (3): N2601_30530 (NodB) [UWU25764.1]; N2601_04210 [UWU22190.1]; N2601_11065 (PuuE) [UWU19850.1]
CE9 (1): N2601_16500 (NagA) [UWU20847.1]
CE11 (1): N2601_09475 (LpxC) [UWU23149.1]
CBM48+GH13 (5): N2601_22640 (TreZ) [UWU24940.1]; N2601_22650 (GlgX) [UWU24942.1]; N2601_13410 (GlgB) [UWU20284.1]; N2601_13430 (GlgX) [UWU20288.1]; N2601_26005 (GlgB) [UWU23710.1]
CBM50 (2): N2601_03955 [UWU22143.1]; N2601_13200 [UWU20248.1]
CBM50+CBM50 (1): N2601_05985 [UWU22509.1]

This is Rhizobium tropici CB3060.